Two-component system - Dolichospermum compactum
KEGG pathway dcm02020
Organism: Dolichospermum compactum (Prokaryotes > Bacteria > Cyanobacteriota > Dolichospermum)
Derived from the reference map by orthology, which does not show that the pathway is active here.
Only part of this genome's gene assignments is listed here.
Class: Environmental Information Processing > Signal transduction

Two-component signal transduction systems enable bacteria to sense, respond, and adapt to changes in their environment or in their intracellular state. Each two-component system consists of a sensor protein-histidine kinase (HK) and a response regulator (RR). In the prototypical two-component pathway, the sensor HK phosphorylates its own conserved His residue in response to a signal(s) in the environment. Subsequently, the phosphoryl group of HK is transferred onto a specific Asp residue on the RR. The activated RR can then effect changes in cellular physiology, often by regulating gene expression. Two-component pathways thus often enable cells to sense and respond to stimuli by inducing changes in transcription.

Interactions and regulation (reference wiring, genes placed by orthology)
Key: -> activation, -| inhibition, => induced expression, =| repressed expression, --- binding, -+- dissociation, ..> indirect effect, -/- lost interaction, ... state change.
Orthophosphate is linked to NIES806_24700 [phoR] (relation type not given)
Potassium cation -> NIES806_29930 [kdpD]
Manganese is linked to NIES806_14680 [manS] (relation type not given)
Hydrogen is linked to the complex of NIES806_11650 [hupU] + NIES806_11870 [hupV] (relation type not given)
NIES806_42290 [pixL] -> NIES806_09530 [pixG] (phosphorylation)

Genes
NIES806_00120: malate dehydrogenase (oxaloacetate-decarboxylating) [K00027; EC 1.1.1.38]
NIES806_01910: cytochrome D ubiquinol oxidase chain I [K00425; EC 7.1.1.7]
NIES806_01980: cytochrome bd ubiquinol oxidase subunit I [K00425; EC 7.1.1.7]
cydB (NIES806_01900): (GenBank) cytochrome D ubiquinol oxidase chain II [K00426; EC 7.1.1.7]
NIES806_01990: cytochrome bd ubiquinol oxidase, subunit II [K00426; EC 7.1.1.7]
NIES806_26390: MCP methyltransferase [K00575; EC 2.1.1.80]
NIES806_18060: alkaline phosphatase [K01077; EC 3.1.3.1]
NIES806_46740: glutaminase [K01425; EC 3.5.1.2]
NIES806_35840: potassium-transporting ATPase subunit B [K01547; EC 7.2.2.6]
NIES806_10600: UDP-N-acetylglucosamine 2-epimerase [K01791; EC 5.1.3.14]
NIES806_37570: glutamine synthetase, type I [K01915; EC 6.3.1.2]
NIES806_45560: cytochrome oxidase assembly [K02259; EC 1.17.99.9]
NIES806_26380: CheB methylesterase [K03412; EC 3.1.1.61, 3.5.1.44]
NIES806_02990: peptidase M15B and M15C, D,D-carboxypeptidase VanY/endolysin [K07260; EC 3.4.17.14]
NIES806_24700: histidine kinase [K07636; EC 2.7.13.3]
NIES806_29930: Osmosensitive K+ channel Signal Transduction Histidine Kinase, sensor domain protein [K07646; EC 2.7.13.3]
NIES806_09020: multi-sensor signal transduction histidine kinase [K07769; EC 2.7.13.3]
NIES806_17800: histidine kinase [K08479; EC 2.7.13.3]
NIES806_08170: peptidase M15D vanX D-ala-D-ala dipeptidase [K08641; EC 3.4.13.22]
NIES806_39490: fatty acid desaturase [K10255; EC 1.14.19.23, 1.14.19.45]
NIES806_37530: Crp/Fnr family transcriptional regulator [K10914]
NIES806_31760: multi-sensor signal transduction histidine kinase [K11354; EC 2.7.13.3]
NIES806_14680: integral membrane sensor signal transduction histidine kinase [K11520; EC 2.7.13.3]
NIES806_09530: response regulator receiver protein [K11522]
NIES806_42290: CheA signal transduction histidine kinase [K11526]
NIES806_47670: TRAP dicarboxylate transporter, DctM subunit [K11690]
NIES806_08320: signal transduction histidine kinase with CheB and CheR activity [K13924; EC 2.1.1.80, 3.1.1.61]
NIES806_38350: two-component sensor histidine kinase [K13924; EC 2.1.1.80, 3.1.1.61]
NIES806_11650: NADH ubiquinone oxidoreductase 20 kDa subunit [K23548; EC 1.12.99.6]
NIES806_11870: nickel-dependent hydrogenase large subunit [K23549; EC 1.12.99.6]
NIES806_13350: protein tyrosine phosphatase [K25307; EC 3.1.3.48]
